Organism: Caenorhabditis latens. Proteins placed by automatic annotation (unreviewed entries).

Sub-pathway: hypotaurine from L-cysteine
Step 1 of 2: cysteine dioxygenase (EC 1.13.11.20). Genes: FL83_09927 (A0A261C0T9), FL83_03191 (A0A261CIV4)
  L-cysteine + O2 = 3-sulfino-L-alanine + H(+) [RHEA:20441]

Pathway: taurine biosynthesis (organosulfur biosynthesis) in Caenorhabditis latens.
